Organism: Setaria viridis
Source: MapMan bin assignment (PLAZA 5.0)

Genes assigned to this bin (2):
- LOC117863268 (actin-related protein 2/3 complex subunit 2B)
- LOC117857950 (actin-related protein 2/3 complex subunit 2A)

MapMan bin: Cytoskeleton organisation > microfilament network > actin polymerisation > Arp2/3 actin polymerization initiation complex > component ArpC2
Identifier: 20.2.2.1.4
Parent bin: Cytoskeleton organisation > microfilament network > actin polymerisation > Arp2/3 actin polymerization initiation complex
